One subsystem of Gut microbiome atlas model msp_1357, a genome-scale metabolic model of unclassified Clostridiales (metagenomic species pangenome msp_1357): 5 reactions.
The model file names no subsystems; reactions are grouped by the subsystem or pathway that their identifiers have in BiGG, VMH, KEGG or MetaCyc, so a group may be only a fragment of its pathway.

1. Chloroacetaldehyde:NAD+ oxidoreductase, EC 1.2.1.3
   H2O + NAD + 2-Chloroethanal => NADH + 2 H+ + Chloroacetic acid  (cytosol)

2. trans-3-Chloro-2-propene-1-ol:NAD+ oxidoreductase, EC 1.1.1.1
   NAD + trans-3-Chloro-2-propene-1-ol <=> NADH + H+ + 3-Chloroallyl aldehyde  (cytosol)

3. rxn03552, EC 1.2.1.3
   H2O + 3-Chloroallyl aldehyde => 3 H+ + trans-3-Chloroacrylic acid  (cytosol)

4. cis-3-Chloro-2-propene-1-ol:NAD+ oxidoreductase, EC 1.1.1.1
   NAD + cis-3-Chloro-2-propene-1-ol <=> NADH + H+ + cis-3-Chloroallyl aldehyde  (cytosol)

5. rxn06890, EC 1.2.1.3
   H2O + cis-3-Chloroallyl aldehyde => 3 H+ + cis-3-Chloroacrylic acid  (cytosol)

Subsystem: Chloroalkane and chloroalkene degradation